Organism: Mus musculus (translated from human by orthology)
Evidence: text mining, prediction, high-throughput screens or automatic expansion of pathway diagrams; not curated as such by hand

Text-mined or predicted regulation:
- Transcription factors without a cited paper, each regulates transcription of [this gene product]: Ctcf [ARACNe-GTEx, PAZAR, DoRothEA confidence D]; E2f1, Foxa1, Prdm14, Sox2, Spi1, Stat1, Tfap2c [PAZAR, DoRothEA confidence D]; Epas1, Hoxb7 [ReMap, DoRothEA confidence D]; Jund [ENCODE-proximal]

Target: Ttc1
Identifier: Q91Z38
Protein name: Tetratricopeptide repeat protein 1